Organism: Pisum sativum
Source: MapMan bin assignment (PLAZA 5.0)

Regulatory protein (9):
Psat0s4717g0040, Psat1g177280, Psat2g012800, Psat2g052960, Psat3g081440, Psat4g003640, Psat4g135800, Psat4g135880, Psat5g176000

MapMan bin: Vesicle trafficking > endocytic trafficking > endocytic recycling
Identifier: 22.4.4
Parent bin: Vesicle trafficking > endocytic trafficking
Child terms with annotated genes: Vesicle trafficking > endocytic trafficking > endocytic recycling > regulatory protein (EHD) (9)
